Nitrogen metabolism - Anaerostipes hadrus
KEGG pathway bprl00910
Organism: Anaerostipes hadrus (Prokaryotes > Bacteria > Clostridia > Anaerostipes)
Genes are placed on KEGG's reference pathway by orthology. The organism may not use every step.
Class: Metabolism > Energy metabolism

The biological process of the nitrogen cycle is a complex interplay among different microorganisms catalyzing different reactions, where nitrogen is found in various oxidation states ranging from +5 in nitrate to -3 in ammonia. The core nitrogen cycle involves four reduction pathways and two oxidation pathways. Nitrogen fixation is the process of reducing atmospheric molecular nitrogen to ammonia, a biologically useful reduced form incorporated into amino acids and other vital compounds. The ability of fixing atmospheric nitrogen by the nitrogenase enzyme complex is present in restricted prokaryotes (diazotrophs). The other reduction pathways are assimilatory nitrate reduction and dissimilatory nitrate reduction both for conversion to ammonia, and denitrification. Denitrification is a respiration in which nitrate or nitrite is reduced as a terminal electron acceptor under low oxygen or anoxic conditions, producing gaseous nitrogen compounds (N2, NO and N2O) to the atmosphere. The two oxidation pathways are nitrification and anaerobic ammonium oxidation (anammox). Nitrification is the oxidation of ammonia (NH3) with oxygen into nitrite followed by the oxidation of nitrite into nitrate. The first step is performed by ammonia-oxidizing microorganisms (e.g., Nitrosomonas and Nitrosococcus) and the second step by nitrite-oxidizing microorganisms (e.g., Nitrobacter). Anammox is a biochemical process of oxidizing ammonium (NH4+) into dinitrogen gas (N2) using nitrite as an electron acceptor. It occurs in the anammoxosome, a membrane bound compartment inside the cytoplasm, of anammox bacteria (e.g., Planctomycetes).

Reactions:
Ammonia => L-Glutamine. ATP + L-Glutamate + Ammonia <=> ADP + Orthophosphate + L-Glutamine (R00253, EC 6.3.1.2). Catalysed by glutamine synthetase: CL2_09730, CL2_17150.
L-Glutamate <=> Ammonia. L-Glutamate + NADP+ + H2O <=> 2-Oxoglutarate + Ammonia + NADPH + H+ (R00248, EC 1.4.1.13, 1.4.1.4). Catalysed by glutamate dehydrogenase (NADP+): CL2_01740; glutamate synthase (NADPH) large chain: CL2_31000; glutamate synthase (NADPH) small chain: CL2_08850, CL2_31010.
L-Glutamine => L-Glutamate. 2 L-Glutamate + NADP+ <=> L-Glutamine + 2-Oxoglutarate + NADPH + H+ (R00114, EC 1.4.1.13). Catalysed by glutamate synthase (NADPH) large chain: CL2_31000; glutamate synthase (NADPH) small chain: CL2_08850, CL2_31010.
CO2 => HCO3-. HCO3- + H+ <=> CO2 + H2O (R10092, EC 4.2.1.1). Catalysed by carbonic anhydrase: CL2_26520.
Hydroxylamine => Ammonia. Ammonia + NAD+ + H2O <=> Hydroxylamine + NADH + H+ (R00143, EC 1.7.99.1). Catalysed by hydroxylamine reductase: CL2_21320.

Compounds on the reference map, across all species:
Oxygen; CO2; Ammonia; L-Glutamate; Formate; L-Glutamine; Nitrite; Carbamoyl phosphate; Hydroxylamine; Nitrate; HCO3-; Formamide; Nitric oxide; Nitrogen; Nitrile; Nitrous oxide; Cyanate; Carbamate; Hydrazine; Nitroalkane

Related pathways:
Arginine biosynthesis; Alanine, aspartate and glutamate metabolism; Glyoxylate and dicarboxylate metabolism; Methane metabolism; Other carbon fixation pathways
